L-arginine degradation via ADI pathway in Actinoalloteichus hoggarensis

Class: Amino-acid degradation. Proteins placed by automatic annotation (unreviewed entries).

Sub-pathway: carbamoyl phosphate from L-arginine
Step 1 of 2: arginine deiminase (EC 3.5.3.6). Genes: arcA (AHOG_00495, A0A221VW52)
  L-arginine + H2O = L-citrulline + NH4(+) [RHEA:19597]
